Organism: Mus musculus (translated from human by orthology)
Evidence: text mining, prediction, high-throughput screens or automatic expansion of pathway diagrams; not curated as such by hand

Text-mined or predicted regulation:
- Transcription factors without a cited paper, each regulates transcription of [this gene product]: Cebpa, Ets1, Fos, Foxa1, Gata2, Gata3, Hnf4a, Stat1, Tfap2c [PAZAR, DoRothEA confidence D]; Ctcf [ENCODE-proximal, PAZAR, DoRothEA confidence D]; Jund [ENCODE-proximal]; Terf2 [ReMap, DoRothEA confidence D]

Target: Rnf7
Identifier: Q9WTZ1
Protein name: RING-box protein 2